Organism: Pseudothauera rhizosphaerae. Proteins placed by automatic annotation (unreviewed entries).

Sub-pathway: AMP from IMP
Step 1 of 2: adenylosuccinate synthase (EC 6.3.4.4). Genes: purA (E6O51_16060, A0A4S4AJP8)
  IMP + L-aspartate + GTP = N(6)-(1,2-dicarboxyethyl)-AMP + GDP + phosphate + 2 H(+) [RHEA:15753]
Step 2 of 2: adenylosuccinate lyase (EC 4.3.2.2). Genes: purB (E6O51_10115, A0A4S4ANL0)
  (2S)-2-[5-amino-1-(5-phospho-beta-D-ribosyl)imidazole-4-carboxamido]succinate = 5-amino-1-(5-phospho-beta-D-ribosyl)imidazole-4-carboxamide + fumarate [RHEA:23920]
  N(6)-(1,2-dicarboxyethyl)-AMP = fumarate + AMP [RHEA:16853]

Pathway: AMP biosynthesis via de novo pathway (purine metabolism) in Pseudothauera rhizosphaerae.
